A KEGG organism pathway
Organism: Kocuria palustris (Prokaryotes > Bacteria > Actinomycetota > Kocuria)
Projected from a reference pathway through KEGG orthologs, so not all of it need apply to this organism.

Genes
* KPaMU14_03595: DNA helicase UvrD [K03657; EC 5.6.2.4]
* KPaMU14_03610: ATP-dependent DNA helicase [K03657; EC 5.6.2.4]
* KPaMU14_02425: ATP-dependent DNA helicase PcrA [K03657; EC 5.6.2.4]
* KPaMU14_02790: exodeoxyribonuclease VII large subunit [K03601; EC 3.1.11.6]
* KPaMU14_02785: exodeoxyribonuclease VII small subunit [K03602; EC 3.1.11.6]
* KPaMU14_07185: DNA polymerase III subunit alpha [K02337; EC 2.7.7.7]
* KPaMU14_00010: DNA polymerase III subunit beta [K02338; EC 2.7.7.7]
* KPaMU14_11260: hypothetical protein [K02343; EC 2.7.7.7]
* KPaMU14_05790: DNA polymerase III subunit delta [K02340; EC 2.7.7.7]
* KPaMU14_02060: DNA polymerase III subunit delta' [K02341; EC 2.7.7.7]
* KPaMU14_03585: DNA polymerase III subunit epsilon [K02342; EC 2.7.7.7]
* KPaMU14_08875: aromatic ring-opening dioxygenase LigA [K01972; EC 6.5.1.2]

This pathway is Mismatch repair - Kocuria palustris.
KEGG pathway kpl03430
Class: Genetic Information Processing > Replication and repair
